# Predicted complex TPD52-TPD52L1-TPD52L2-TPD52L3
Organism: Homo sapiens
Complex Portal accession: CPX-15745

Components:
- TPD52L2 (Tumor protein D54, UniProt O43399)
- TPD52 (Tumor protein D52, UniProt P55327)
- TPD52L1 (Tumor protein D53, UniProt Q16890)
- TPD52L3 (Tumor protein D55, UniProt Q96J77)

hu.MAP: huMAP3_12428.1
Evidence: machine learning method evidence used in automatic assertion (ECO:0008004)